Organism: Beta vulgaris
Source: MapMan bin assignment (PLAZA 5.0)

Genes assigned to this bin (3):
- EL10Ac1g00766
- EL10Ac5g12840
- EL10Ac9g21533

MapMan bin: RNA processing > pre-mRNA splicing > U2-type-intron-specific major spliceosome > U2 small nuclear ribonucleoprotein particle (snRNP) > splicing factor 3B complex > component SF3B6
Identifier: 16.2.1.2.4.6
Parent bin: RNA processing > pre-mRNA splicing > U2-type-intron-specific major spliceosome > U2 small nuclear ribonucleoprotein particle (snRNP) > splicing factor 3B complex
